Abscisic acid homeostasis

Organism: Brassica oleracea
Source: Plant Reactome R-BOL-9608520; GO: abscisic acid homeostasis (GO:1902265)

Inferred computationally, by protein orthology, from the curated rice pathway; names of forms and residue numbers follow that pathway's proteins.

Part of: Hormone signaling, transport, and metabolism
Child pathways:
- Abscisic acid biosynthesis

Genes (sub-pathways included) (15): LOC106293405, LOC106295510, LOC106296147, LOC106296637, LOC106299768, LOC106300040, LOC106304727, LOC106317854, LOC106326515, LOC106326884, LOC106326885, LOC106328601, LOC106329010, LOC106335357, LOC106341984